# Degradation of flavonoids - Lentisphaera profundi
KEGG pathway lpro00946
Organism: Lentisphaera profundi (Prokaryotes > Bacteria > Lentisphaerota > Lentisphaera)
Genes are placed on KEGG's reference pathway by orthology. The organism may not use every step.
Only part of this genome's gene assignments is listed here.
Class: Metabolism > Biosynthesis of other secondary metabolites

Flavonoids are polyphenolic compounds with the C6-C3-C6 skeleton structure. Natural flavonoids, including their O-glycoside and C-glycoside forms, are synthesized as plant secondary metabolites and thus ubiquitously found in foods of plant origin. Because of the potential health benefits of dietary flavonoids, there has been much interest in characterizing the involvement of gut microbiome and identifying key metabolites and their interactions. For example, equol metabolized from soy products is known to have estrogenic activity.

Reactions:
* Daidzin => Daidzein. Daidzin + H2O <=> Daidzein + beta-D-Glucose (R13051, EC 3.2.1.21). Catalysed by beta-glucosidase: PQO03_06610; beta-glucosidase: PQO03_06605, PQO03_11270.
* Genistin => Genistein. Genistin + H2O <=> Genistein + beta-D-Glucose (R13052, EC 3.2.1.21). Catalysed by beta-glucosidase: PQO03_06610; beta-glucosidase: PQO03_06605, PQO03_11270.
* Isoquercitrin => Quercetin. Isoquercitrin + H2O <=> Quercetin + beta-D-Glucose (R13065, EC 3.2.1.21). Catalysed by beta-glucosidase: PQO03_06610; beta-glucosidase: PQO03_06605, PQO03_11270.
* Naringenin 7-O-beta-D-glucoside => Naringenin. Naringenin 7-O-beta-D-glucoside + H2O <=> Naringenin + beta-D-Glucose (R13081, EC 3.2.1.21). Catalysed by beta-glucosidase: PQO03_06610; beta-glucosidase: PQO03_06605, PQO03_11270.
